MapMan bin: Cell cycle organisation > cell cycle control > cyclin-dependent regulation > cyclin activities > cyclin (CYCT)
Species: Brachypodium distachyon
Database: MapMan bin assignment (PLAZA 5.0)
Identifier: 13.1.1.1.9
Parent bin: Cell cycle organisation > cell cycle control > cyclin-dependent regulation > cyclin activities

Genes assigned to this bin (5):
- LOC100823057 (cyclin-T1-5)
- LOC100829376 (cyclin-T1-3)
- LOC100832981 (cyclin-T1-1)
- LOC100842969 (cyclin-T1-2)
- LOC100845488 (cyclin-T1-4)
